Galactose metabolism in Vibrio sonorensis CAIM 1076
Subsystem of EMBL GEMs Vibrio sonorensis CAIM 1076, a genome-scale metabolic model of Vibrio sonorensis CAIM 1076. It holds 3 reactions.
The model file names no subsystems; reactions are grouped by the subsystem or pathway that their identifiers have in BiGG, VMH, KEGG or MetaCyc, so a group may be only a fragment of its pathway.

1. Galactose 1 phosphate uridylyltransferase (GALT), EC 2.7.7.64
   Alpha-D-Galactose 1-phosphate + H+ + UTP ⇌ Diphosphate + UDPgalactose  (cytosol)

2. Beta-glucuronidase (tryptophanyl) (GLCAASE3)
   H2O + Tryptophanyl-beta-D-glucuronide → D-Glucuronate + H+ + L-Tryptophan  (cytosol)

3. Glucuronosyltransferase (tryptophanyl) (GLCURT)
   L-Tryptophan + UDP-D-glucuronate ⇌ UDP + Tryptophanyl-beta-D-glucuronide  (cytosol)